L-histidine biosynthesis in Streptomyces phaeolivaceus

Class: Amino-acid biosynthesis. Proteins placed by automatic annotation (unreviewed entries).

Sub-pathway: L-histidine from 5-phospho-alpha-D-ribose 1-diphosphate
Step 1 of 9: ATP phosphoribosyltransferase (EC 2.4.2.17). Genes: hisG (F9278_06685, A0A5P8JYH8)
  1-(5-phospho-beta-D-ribosyl)-ATP + diphosphate = 5-phospho-alpha-D-ribose 1-diphosphate + ATP [RHEA:18473]
Step 2 of 9: phosphoribosyl-ATP diphosphatase (EC 3.6.1.31). Genes: hisE (F9278_06690, A0A5P8JZG9)
  1-(5-phospho-beta-D-ribosyl)-ATP + H2O = 1-(5-phospho-beta-D-ribosyl)-5'-AMP + diphosphate + H(+) [RHEA:22828]
Step 3 of 9: phosphoribosyl-AMP cyclohydrolase (EC 3.5.4.19); phosphoribosyl-ATP diphosphatase (EC 3.6.1.31). Genes: hisI (F9278_10520, A0A5P8KIV7)
  1-(5-phospho-beta-D-ribosyl)-5'-AMP + H2O = 1-(5-phospho-beta-D-ribosyl)-5-[(5-phospho-beta-D-ribosylamino)methylideneamino]imidazole-4-carboxamide [RHEA:20049]
  1-(5-phospho-beta-D-ribosyl)-ATP + H2O = 1-(5-phospho-beta-D-ribosyl)-5'-AMP + diphosphate + H(+) [RHEA:22828]
Step 4 of 9: 1-(5-phosphoribosyl)-5-[(5-phosphoribosylamino)methylideneamino]imidazole-4-carboxamide isomerase (EC 5.3.1.16); phosphoribosylanthranilate isomerase (EC 5.3.1.24). Genes: priA (F9278_10540, A0A5P8K1D5)
  1-(5-phospho-beta-D-ribosyl)-5-[(5-phospho-beta-D-ribosylamino)methylideneamino]imidazole-4-carboxamide = 5-[(5-phospho-1-deoxy-D-ribulos-1-ylimino)methylamino]-1-(5-phospho-beta-D-ribosyl)imidazole-4-carboxamide [RHEA:15469]
  N-(5-phospho-beta-D-ribosyl)anthranilate = 1-(2-carboxyphenylamino)-1-deoxy-D-ribulose 5-phosphate [RHEA:21540]
Step 5 of 9: imidazole glycerol-phosphate synthase (EC 4.3.2.10). Genes: hisF (F9278_10530, A0A5P8K0L8)
  5-[(5-phospho-1-deoxy-D-ribulos-1-ylimino)methylamino]-1-(5-phospho-beta-D-ribosyl)imidazole-4-carboxamide + L-glutamine = D-erythro-1-(imidazol-4-yl)glycerol 3-phosphate + 5-amino-1-(5-phospho-beta-D-ribosyl)imidazole-4-carboxamide + L-glutamate + H(+) [RHEA:24793]
Step 5 of 9: imidazole glycerol-phosphate synthase (EC 4.3.2.10); glutaminase (EC 3.5.1.2). Genes: hisH (F9278_10545, A0A5P8K1N5)
  5-[(5-phospho-1-deoxy-D-ribulos-1-ylimino)methylamino]-1-(5-phospho-beta-D-ribosyl)imidazole-4-carboxamide + L-glutamine = D-erythro-1-(imidazol-4-yl)glycerol 3-phosphate + 5-amino-1-(5-phospho-beta-D-ribosyl)imidazole-4-carboxamide + L-glutamate + H(+) [RHEA:24793]
  L-glutamine + H2O = L-glutamate + NH4(+) [RHEA:15889]
Step 6 of 9: imidazoleglycerol-phosphate dehydratase (EC 4.2.1.19). Genes: hisB (F9278_10550, A0A5P8K0S7)
  D-erythro-1-(imidazol-4-yl)glycerol 3-phosphate = 3-(imidazol-4-yl)-2-oxopropyl phosphate + H2O [RHEA:11040]
Step 7 of 9: histidinol-phosphate transaminase (EC 2.6.1.9). Genes: hisC (F9278_10555, A0A5P8K0B2)
  L-histidinol phosphate + 2-oxoglutarate = 3-(imidazol-4-yl)-2-oxopropyl phosphate + L-glutamate [RHEA:23744]
Step 8 of 9: histidinol-phosphatase (EC 3.1.3.15). Genes: hisN (F9278_33145, A0A5P8KB20)
  L-histidinol phosphate + H2O = L-histidinol + phosphate [RHEA:14465]
Step 9 of 9: histidinol dehydrogenase (EC 1.1.1.23). Genes: hisD (F9278_10560, A0A5P8K1C2)
  L-histidinol + 2 NAD(+) + H2O = L-histidine + 2 NADH + 3 H(+) [RHEA:20641]
